Lysine biosynthesis - Candidatus Giovannonibacteria bacterium NC_groundwater_467_Ag_B-0.1um_47_26
KEGG pathway gbg00300
Organism: Candidatus Giovannonibacteria bacterium NC_groundwater_467_Ag_B-0.1um_47_26 (Prokaryotes > Bacteria > Bacteria incertae sedis > Bacteria candidate phyla)
The steps and any description are KEGG's general ones. This genome's genes are matched to them by orthology.
Only part of this genome's gene assignments is listed here.
Class: Metabolism > Amino acid metabolism

Reactions
* UDP-N-acetylmuramoyl-L-alanyl-gamma-D-glutamyl-meso-2,6-diaminopimelate => UDP-N-acetylmuramoyl-L-alanyl-D-glutamyl-6-carboxy-L-lysyl-D-alanyl-D-alanine. ATP + UDP-N-acetylmuramoyl-L-alanyl-gamma-D-glutamyl-meso-2,6-diaminopimelate + D-Alanyl-D-alanine <=> ADP + Orthophosphate + UDP-N-acetylmuramoyl-L-alanyl-D-glutamyl-6-carboxy-L-lysyl-D-alanyl-D-alanine (R04617, EC 6.3.2.10). Catalysed by UDP-N-acetylmuramoyl-tripeptide--D-alanyl-D-alanine ligase: HYW15_02510.
